A KEGG organism pathway
Organism: Glacieibacterium megasporae (Prokaryotes > Bacteria > Alphaproteobacteria > Glacieibacterium)
Genes are placed on KEGG's reference pathway by orthology. The organism may not use every step.

## Reaction sequence 1
1) 5-Phospho-alpha-D-ribose 1-diphosphate + L-Glutamine => 5-Phosphoribosylamine. 5-Phosphoribosylamine + Diphosphate + L-Glutamate <=> L-Glutamine + 5-Phospho-alpha-D-ribose 1-diphosphate + H2O (R01072, EC 2.4.2.14). Catalysed by amidophosphoribosyltransferase: purF (KTC28_17625).
2) 5-Phosphoribosylamine => 5'-Phosphoribosylglycinamide. ATP + 5-Phosphoribosylamine + Glycine <=> ADP + Orthophosphate + 5'-Phosphoribosylglycinamide (R04144, EC 6.3.4.13). Catalysed by phosphoribosylamine---glycine ligase: purD (KTC28_00865).
3) 5'-Phosphoribosylglycinamide => 5'-Phosphoribosyl-N-formylglycinamide. 10-Formyltetrahydrofolate + 5'-Phosphoribosylglycinamide <=> Tetrahydrofolate + 5'-Phosphoribosyl-N-formylglycinamide (R04325, EC 2.1.2.2). Catalysed by phosphoribosylglycinamide formyltransferase 1: purN (KTC28_14365).
4) 5'-Phosphoribosyl-N-formylglycinamide => 2-(Formamido)-N1-(5'-phosphoribosyl)acetamidine. ATP + 5'-Phosphoribosyl-N-formylglycinamide + L-Glutamine + H2O <=> ADP + Orthophosphate + 2-(Formamido)-N1-(5'-phosphoribosyl)acetamidine + L-Glutamate (R04463, EC 6.3.5.3). Catalysed by phosphoribosylformylglycinamidine synthase subunit PurS: purS (KTC28_08330); phosphoribosylformylglycinamidine synthase subunit PurQ / glutaminase: purQ (KTC28_08335); phosphoribosylformylglycinamidine synthase subunit PurL: purL (KTC28_08455).
5) 2-(Formamido)-N1-(5'-phosphoribosyl)acetamidine => Aminoimidazole ribotide. ATP + 2-(Formamido)-N1-(5'-phosphoribosyl)acetamidine <=> ADP + Orthophosphate + Aminoimidazole ribotide (R04208, EC 6.3.3.1). Catalysed by phosphoribosylformylglycinamidine cyclo-ligase: purM (KTC28_14360).
6) Aminoimidazole ribotide => 5-Carboxyamino-1-(5-phospho-D-ribosyl)imidazole. ATP + Aminoimidazole ribotide + HCO3- <=> ADP + Orthophosphate + 5-Carboxyamino-1-(5-phospho-D-ribosyl)imidazole (R07404, EC 6.3.4.18). Catalysed by 5-(carboxyamino)imidazole ribonucleotide synthase: KTC28_00095.
7) 5-Carboxyamino-1-(5-phospho-D-ribosyl)imidazole <=> 1-(5-Phospho-D-ribosyl)-5-amino-4-imidazolecarboxylate (R07405, EC 5.4.99.18). Catalysed by 5-(carboxyamino)imidazole ribonucleotide mutase: purE (KTC28_00090).
8) 1-(5-Phospho-D-ribosyl)-5-amino-4-imidazolecarboxylate <=> 1-(5'-Phosphoribosyl)-5-amino-4-(N-succinocarboxamide)-imidazole. ATP + 1-(5-Phospho-D-ribosyl)-5-amino-4-imidazolecarboxylate + L-Aspartate <=> ADP + Orthophosphate + 1-(5'-Phosphoribosyl)-5-amino-4-(N-succinocarboxamide)-imidazole (R04591, EC 6.3.2.6). Catalysed by phosphoribosylaminoimidazole-succinocarboxamide synthase: KTC28_08320.
9) 1-(5'-Phosphoribosyl)-5-amino-4-(N-succinocarboxamide)-imidazole <=> 1-(5'-Phosphoribosyl)-5-amino-4-imidazolecarboxamide. 1-(5'-Phosphoribosyl)-5-amino-4-(N-succinocarboxamide)-imidazole <=> Fumarate + 1-(5'-Phosphoribosyl)-5-amino-4-imidazolecarboxamide (R04559, EC 4.3.2.2). Catalysed by adenylosuccinate lyase: purB (KTC28_02910).
10) 1-(5'-Phosphoribosyl)-5-amino-4-imidazolecarboxamide => 1-(5'-Phosphoribosyl)-5-formamido-4-imidazolecarboxamide. 10-Formyltetrahydrofolate + 1-(5'-Phosphoribosyl)-5-amino-4-imidazolecarboxamide <=> Tetrahydrofolate + 1-(5'-Phosphoribosyl)-5-formamido-4-imidazolecarboxamide (R04560, EC 2.1.2.3). Catalysed by phosphoribosylaminoimidazolecarboxamide formyltransferase / IMP cyclohydrolase: purH (KTC28_05165).
11) 1-(5'-Phosphoribosyl)-5-formamido-4-imidazolecarboxamide <=> IMP. IMP + H2O <=> 1-(5'-Phosphoribosyl)-5-formamido-4-imidazolecarboxamide (R01127, EC 3.5.4.10). Catalysed by phosphoribosylaminoimidazolecarboxamide formyltransferase / IMP cyclohydrolase: purH.

## Reaction sequence 2 (genes listed for only part of it)
1) AMP => IMP. Reaction R00181. No gene is listed for this step.
2) IMP => Inosine. IMP + H2O <=> Inosine + Orthophosphate (R01126, EC 3.1.3.5). Catalysed by 5'/3'-nucleotidase: surE (KTC28_09440).
3) From the substrate of step 1: AMP => Adenosine. AMP + H2O <=> Adenosine + Orthophosphate (R00183, EC 3.1.3.5). Catalysed by 5'/3'-nucleotidase: surE.
4) Adenosine => Inosine. Adenosine + H2O <=> Inosine + Ammonia (R01560, EC 3.5.4.4). Catalysed by purine-nucleoside/S-methyl-5'-thioadenosine phosphorylase / adenosine deaminase: pgeF (KTC28_01320).
5) Inosine <=> Hypoxanthine. Inosine + Orthophosphate <=> Hypoxanthine + alpha-D-Ribose 1-phosphate (R01863, EC 2.4.2.1). Catalysed by purine-nucleoside/S-methyl-5'-thioadenosine phosphorylase / adenosine deaminase: pgeF.
6) Hypoxanthine => Xanthine. Hypoxanthine + NAD+ + H2O <=> Xanthine + NADH + H+ (R01768, EC 1.17.1.4). Catalysed by xanthine dehydrogenase YagR molybdenum-binding subunit: KTC28_01925, KTC28_02010, KTC28_02025, KTC28_07665, KTC28_10115; xanthine dehydrogenase YagS FAD-binding subunit: KTC28_01920, KTC28_07670, KTC28_10110; xanthine dehydrogenase YagT iron-sulfur-binding subunit: KTC28_01915, KTC28_02005, KTC28_07675, paoA (KTC28_10105).
7) Xanthine => Urate. Xanthine + NAD+ + H2O <=> Urate + NADH + H+ (R02103, EC 1.17.1.4). Catalysed by xanthine dehydrogenase YagR molybdenum-binding subunit: KTC28_01925, KTC28_02010, KTC28_02025, KTC28_07665, KTC28_10115; xanthine dehydrogenase YagS FAD-binding subunit: KTC28_01920, KTC28_07670, KTC28_10110; xanthine dehydrogenase YagT iron-sulfur-binding subunit: KTC28_01915, KTC28_02005, KTC28_07675, paoA.

## Reaction sequence 3
1) IMP => Xanthosine 5'-phosphate. IMP + NAD+ + H2O <=> Xanthosine 5'-phosphate + NADH + H+ (R01130, EC 1.1.1.205). Catalysed by IMP dehydrogenase: guaB (KTC28_14430).
2) Xanthosine 5'-phosphate => GMP. ATP + Xanthosine 5'-phosphate + Ammonia <=> AMP + Diphosphate + GMP (R01230, EC 6.3.5.2). Catalysed by GMP synthase (glutamine-hydrolysing): guaA (KTC28_08810), KTC28_11885. Alternatively: ATP + Xanthosine 5'-phosphate + L-Glutamine + H2O <=> AMP + Diphosphate + GMP + L-Glutamate (R01231, EC 6.3.5.2). Catalysed by GMP synthase (glutamine-hydrolysing): guaA, KTC28_11885.
3) GMP <=> GDP. ATP + GMP <=> ADP + GDP (R00332, EC 2.7.4.8). Catalysed by guanylate kinase: gmk (KTC28_09210).
4) GDP <=> GTP. ATP + GDP <=> ADP + GTP (R00330, EC 2.7.4.6). Catalysed by nucleoside-diphosphate kinase: ndk (KTC28_14375).

## Reaction sequence 4
1) IMP => N6-(1,2-Dicarboxyethyl)-AMP. GTP + IMP + L-Aspartate <=> GDP + Orthophosphate + N6-(1,2-Dicarboxyethyl)-AMP (R01135, EC 6.3.4.4). Catalysed by adenylosuccinate synthase: KTC28_15245.
2) N6-(1,2-Dicarboxyethyl)-AMP => AMP. N6-(1,2-Dicarboxyethyl)-AMP <=> Fumarate + AMP (R01083, EC 4.3.2.2). Catalysed by adenylosuccinate lyase: purB.
3) AMP <=> ADP. ATP + AMP <=> 2 ADP (R00127, EC 2.7.4.3). Catalysed by adenylate kinase: KTC28_08775, KTC28_20015.
4) ADP <=> ATP. ATP + NDP <=> ADP + Nucleoside triphosphate (R00331, EC 2.7.4.6). Catalysed by nucleoside-diphosphate kinase: ndk.

## Reaction sequence 5
1) ADP => dADP. dADP + Thioredoxin disulfide + H2O <=> Thioredoxin + ADP (R02017, EC 1.17.4.1). Catalysed by ribonucleoside-diphosphate reductase alpha chain: KTC28_14895; ribonucleoside-diphosphate reductase beta chain: KTC28_14890.
2) dADP <=> dATP. ATP + dADP <=> ADP + dATP (R01137, EC 2.7.4.6). Catalysed by nucleoside-diphosphate kinase: ndk.
3) New starting compound: GDP => dGDP. dGDP + Thioredoxin disulfide + H2O <=> GDP + Thioredoxin (R02019, EC 1.17.4.1). Catalysed by ribonucleoside-diphosphate reductase alpha chain: KTC28_14895; ribonucleoside-diphosphate reductase beta chain: KTC28_14890.
4) dGDP <=> dGTP. ATP + dGDP <=> ADP + dGTP (R01857, EC 2.7.4.6). Catalysed by nucleoside-diphosphate kinase: ndk.
5) New starting compound: CDP => dCDP. dCDP + Thioredoxin disulfide + H2O <=> Thioredoxin + CDP (R02024, EC 1.17.4.1). Catalysed by ribonucleoside-diphosphate reductase alpha chain: KTC28_14895; ribonucleoside-diphosphate reductase beta chain: KTC28_14890.
6) dCDP => dCTP. ATP + dCDP <=> ADP + dCTP (R02326, EC 2.7.4.6). Catalysed by nucleoside-diphosphate kinase: ndk.
7) New starting compound: UDP => dUDP. dUDP + Thioredoxin disulfide + H2O <=> Thioredoxin + UDP (R02018, EC 1.17.4.1). Catalysed by ribonucleoside-diphosphate reductase alpha chain: KTC28_14895; ribonucleoside-diphosphate reductase beta chain: KTC28_14890.
8) dUDP => dUTP. ATP + dUDP <=> ADP + dUTP (R02331, EC 2.7.4.6). Catalysed by nucleoside-diphosphate kinase: ndk.

## Reaction sequence 6 (genes listed for only part of it)
1) GMP => Guanosine. GMP + H2O <=> Guanosine + Orthophosphate (R01227, EC 3.1.3.5). Catalysed by 5'/3'-nucleotidase: surE.
2) Guanosine <=> Guanine. Guanosine + Orthophosphate <=> Guanine + alpha-D-Ribose 1-phosphate (R02147, EC 2.4.2.1). Catalysed by purine-nucleoside/S-methyl-5'-thioadenosine phosphorylase / adenosine deaminase: pgeF.
3) Guanine => Xanthine. Reaction R01676. No gene is listed for this step.
4) Xanthine => Urate. Reaction R02103 (KTC28_01925, KTC28_02010, KTC28_02025, KTC28_07665, KTC28_10115, KTC28_01920, KTC28_07670, KTC28_10110, KTC28_01915, KTC28_02005, KTC28_07675, paoA), as in step 7 of reaction sequence 2.

## Further reactions
  D-Ribose 5-phosphate => 5-Phospho-alpha-D-ribose 1-diphosphate. ATP + D-Ribose 5-phosphate <=> AMP + 5-Phospho-alpha-D-ribose 1-diphosphate (R01049, EC 2.7.6.1). Catalysed by ribose-phosphate pyrophosphokinase: KTC28_01325.
  1-(5'-Phosphoribosyl)-5-amino-4-imidazolecarboxamide <=> 5-Amino-4-imidazolecarboxyamide. 1-(5'-Phosphoribosyl)-5-amino-4-imidazolecarboxamide + Diphosphate <=> 5-Amino-4-imidazolecarboxyamide + 5-Phospho-alpha-D-ribose 1-diphosphate (R04378, EC 2.4.2.7). Catalysed by adenine phosphoribosyltransferase: KTC28_01155.
  AMP => Adenine. AMP + H2O <=> Adenine + D-Ribose 5-phosphate (R00182, EC 3.2.2.4). Catalysed by AMP nucleosidase: KTC28_03220.
  dAMP <=> dADP. ATP + dAMP <=> ADP + dADP (R01547, EC 2.7.4.3). Catalysed by adenylate kinase: KTC28_08775, KTC28_20015.
  dAMP <=> Deoxyadenosine. dAMP + H2O <=> Deoxyadenosine + Orthophosphate (R02088, EC 3.1.3.5, 3.1.3.89). Catalysed by 5'/3'-nucleotidase: surE; 5'-nucleotidase: KTC28_19520.
  AMP <=> Adenine. AMP + Diphosphate <=> Adenine + 5-Phospho-alpha-D-ribose 1-diphosphate (R00190, EC 2.4.2.7). Catalysed by adenine phosphoribosyltransferase: KTC28_01155.
  Adenosine <=> Adenine. Adenosine + Orthophosphate <=> Adenine + alpha-D-Ribose 1-phosphate (R01561, EC 2.4.2.1). Catalysed by purine-nucleoside/S-methyl-5'-thioadenosine phosphorylase / adenosine deaminase: pgeF.
  Xanthosine 5'-phosphate => Xanthosine. Xanthosine 5'-phosphate + H2O <=> Xanthosine + Orthophosphate (R02719, EC 3.1.3.5). Catalysed by 5'/3'-nucleotidase: surE.
  ATP => AMP. ATP + H2O <=> AMP + Diphosphate (R00087, EC 3.6.1.9). Catalysed by nucleoside triphosphate diphosphatase: mazG (KTC28_13880).
  dGTP => dGMP. dGTP + H2O <=> dGMP + Diphosphate (R01855, EC 3.6.1.-). Catalysed by XTP/dITP diphosphohydrolase: rdgB (KTC28_07240).
  dGMP <=> Deoxyguanosine. dGMP + H2O <=> Deoxyguanosine + Orthophosphate (R01968, EC 3.1.3.5, 3.1.3.89). Catalysed by 5'/3'-nucleotidase: surE; 5'-nucleotidase: KTC28_19520.
  dGMP <=> dGDP. ATP + dGMP <=> ADP + dGDP (R02090, EC 2.7.4.8). Catalysed by guanylate kinase: gmk.
  N6-Succino-2-amino-2'-deoxyadenylate => dZMP. N6-Succino-2-amino-2'-deoxyadenylate <=> dZMP + Fumarate (R12851, EC 4.3.2.2). Catalysed by adenylosuccinate lyase: purB.
  dZMP => dZDP. dZMP + ATP <=> dZDP + ADP (R12852, EC 2.7.4.8). Catalysed by guanylate kinase: gmk.
  dZDP => dZTP. dZDP + ATP <=> dZTP + ADP (R12853, EC 2.7.4.6). Catalysed by nucleoside-diphosphate kinase: ndk.
  dGTP => Deoxyguanosine. dGTP + H2O <=> Deoxyguanosine + Triphosphate (R01856, EC 3.1.5.1). Catalysed by dGTPase: KTC28_07860.
  GTP => GMP. GTP + H2O <=> GMP + Diphosphate (R00426, EC 3.6.1.9). Catalysed by nucleoside triphosphate diphosphatase: mazG.
  GTP => Guanosine 3'-diphosphate 5'-triphosphate. ATP + GTP <=> AMP + Guanosine 3'-diphosphate 5'-triphosphate (R00429, EC 2.7.6.5). Catalysed by GTP diphosphokinase / guanosine-3',5'-bis(diphosphate) 3'-diphosphatase: KTC28_00220.
  Guanosine 3'-diphosphate 5'-triphosphate <=> Guanosine 3',5'-bis(diphosphate). Guanosine 3'-diphosphate 5'-triphosphate + H2O <=> Guanosine 3',5'-bis(diphosphate) + Orthophosphate (R03409, EC 3.6.1.11, 3.6.1.40). Catalysed by exopolyphosphatase / guanosine-5'-triphosphate,3'-diphosphate pyrophosphatase: KTC28_13065, KTC28_14340.
  Guanosine 3',5'-bis(diphosphate) <=> GDP. Guanosine 3',5'-bis(diphosphate) + H2O <=> GDP + Diphosphate (R00336, EC 3.1.7.2). Catalysed by GTP diphosphokinase / guanosine-3',5'-bis(diphosphate) 3'-diphosphatase: KTC28_00220.
  IDP <=> ITP. ATP + IDP <=> ADP + ITP (R00722, EC 2.7.4.6). Catalysed by nucleoside-diphosphate kinase: ndk.
  ITP => IMP. ITP + H2O <=> IMP + Diphosphate (R00720, EC 3.6.1.66). Catalysed by XTP/dITP diphosphohydrolase: rdgB; nucleoside triphosphate diphosphatase: mazG.
  ADP-ribose => D-Ribose 5-phosphate. ADP-ribose + H2O <=> AMP + D-Ribose 5-phosphate (R01054, EC 3.6.1.13, 3.6.1.-). Catalysed by ADP-ribose diphosphatase: KTC28_06975.
  alpha-D-Ribose 1-phosphate <=> D-Ribose 5-phosphate (R01057, EC 5.4.2.2). Catalysed by phosphoglucomutase: pgm (KTC28_16110), pgm (KTC28_19865), pgm (KTC28_20405).
  XTP => Xanthosine 5'-phosphate. XTP + H2O <=> Xanthosine 5'-phosphate + Diphosphate (R02720, EC 3.6.1.66). Catalysed by XTP/dITP diphosphohydrolase: rdgB.
  dIDP <=> dITP. ATP + dIDP <=> ADP + dITP (R03530, EC 2.7.4.6). Catalysed by nucleoside-diphosphate kinase: ndk.
  dITP => 2'-Deoxyinosine 5'-phosphate. dITP + H2O <=> 2'-Deoxyinosine 5'-phosphate + Diphosphate (R03531, EC 3.6.1.66). Catalysed by XTP/dITP diphosphohydrolase: rdgB.
  3'-AMP => Adenosine. 3'-AMP + H2O <=> Adenosine + Orthophosphate (R01562, EC 3.1.3.6). Catalysed by 5'/3'-nucleotidase: surE.
  Guanosine 3'-phosphate => Guanosine. Guanosine 3'-phosphate + H2O <=> Guanosine + Orthophosphate (R02148, EC 3.1.3.6). Catalysed by 5'/3'-nucleotidase: surE.
  Sulfate => Adenylyl sulfate. ATP + Sulfate <=> Diphosphate + Adenylyl sulfate (R00529, EC 2.7.7.4). Catalysed by bifunctional enzyme CysN/CysC: cysN (KTC28_01545); sulfate adenylyltransferase subunit 2: cysD (KTC28_01550).
  Adenylyl sulfate => 3'-Phosphoadenylyl sulfate. ATP + Adenylyl sulfate <=> ADP + 3'-Phosphoadenylyl sulfate (R00509, EC 2.7.1.25). Catalysed by bifunctional enzyme CysN/CysC: cysN.

## Compounds on the reference map, across all species
ATP; ADP; CO2; Ammonia; AMP; GDP; Glycine; DNA; GTP; RNA; Glyoxylate; 3'-Phosphoadenylyl sulfate; Adenosine 3',5'-bisphosphate; Sulfate; L-Glutamine; ITP; Urea; IDP; D-Ribose 5-phosphate; 5-Phospho-alpha-D-ribose 1-diphosphate; IMP; dATP; GMP; Adenine; Carbamoyl phosphate; dADP; Oxalate; Adenosine; Adenylyl sulfate; Guanine; Hypoxanthine; dGTP; HCO3-; Inosine; ADP-ribose; Deoxyguanosine; dAMP; dGDP; dGMP; Urate; Xanthine; Guanosine; Allantoate; Deoxyadenosine; 3',5'-Cyclic AMP; (S)-Ureidoglycolate; alpha-D-Ribose 1-phosphate; Xanthosine 5'-phosphate; XTP; Oxalureate; 3',5'-Cyclic GMP; Guanosine 3',5'-bis(diphosphate); P1,P4-Bis(5'-adenosyl)tetraphosphate; P1,P4-Bis(5'-guanosyl) tetraphosphate; dIDP; dITP; 3'-AMP; Oxamate; Xanthosine; (S)-Ureidoglycine; (R)(-)-Allantoin; (S)-Allantoin; 2',3'-Cyclic AMP; N-Formiminoglycine; 5-Phosphoribosylamine; Aminoimidazole ribotide; Adenosine tetraphosphate; Inosine 5'-tetraphosphate; N6-(1,2-Dicarboxyethyl)-AMP; 5'-Phosphoribosylglycinamide; 5-Amino-4-imidazolecarboxyamide; 5'-Phosphoribosyl-N-formylglycinamide; P1,P4-Bis(5'-xanthosyl) tetraphosphate; Guanosine 3'-diphosphate 5'-triphosphate; 2-(Formamido)-N1-(5'-phosphoribosyl)acetamidine; 1-(5'-Phosphoribosyl)-5-amino-4-imidazolecarboxamide; 1-(5'-Phosphoribosyl)-5-formamido-4-imidazolecarboxamide; 1-(5-Phospho-D-ribosyl)-5-amino-4-imidazolecarboxylate; 1-(5'-Phosphoribosyl)-5-amino-4-(N-succinocarboxamide)-imidazole; 5-Aminoimidazole; Deoxyinosine; Urate-3-ribonucleoside; 5-Ureido-4-imidazole carboxylate; 5-Amino-4-imidazole carboxylate; Acetyl adenylate; Guanosine 3'-phosphate; 2',3'-Cyclic GMP; Imidazolone; 2'-Deoxyinosine 5'-phosphate; P1,P3-Bis(5'-adenosyl) triphosphate; 5'-Benzoylphosphoadenosine; 5'-Butyrylphosphoinosine; 5-Hydroxyisourate; 5-Hydroxy-2-oxo-4-ureido-2,5-dihydro-1H-imidazole-5-carboxylate; 5-Carboxyamino-1-(5-phospho-D-ribosyl)imidazole; N6-Succino-2-amino-2'-deoxyadenylate; dZMP; dZDP; dZTP; 8-Hydroxyadenine; 2,8-Dihydroxyadenine

Name of this pathway: Purine metabolism - Glacieibacterium megasporae
KEGG pathway pmea00230
Class: Metabolism > Nucleotide metabolism

## Modules complete in this genome
  De novo purine biosynthesis, PRPP + glutamine => IMP (M00048)
  Adenine ribonucleotide biosynthesis, IMP => ADP,ATP (M00049)
  Guanine ribonucleotide biosynthesis, IMP => GDP,GTP (M00050)
  Deoxyribonucleotide biosynthesis, ADP/GDP/CDP/UDP => dATP/dGTP/dCTP/dUTP (M00053)
  PRPP biosynthesis, ribose-5P => PRPP (M00005)
  Adenine ribonucleotide degradation, AMP => Urate (M00958)

## Related pathways
  Pentose phosphate pathway; Arginine biosynthesis; Alanine, aspartate and glutamate metabolism; Glycine, serine and threonine metabolism; Histidine metabolism; Glyoxylate and dicarboxylate metabolism; Thiamine metabolism; Riboflavin metabolism; Folate biosynthesis
